L-serine biosynthesis in Prauserella marina

Class: Amino-acid biosynthesis. Proteins placed by automatic annotation (unreviewed entries).

Sub-pathway: L-serine from 3-phospho-D-glycerate
Step 1 of 3: phosphoglycerate dehydrogenase (EC 1.1.1.95); 2-oxoglutarate reductase (EC 1.1.1.399). Genes: SAMN05421630_102275 (A0A222VLE4)
  (2R)-3-phosphoglycerate + NAD(+) = 3-phosphooxypyruvate + NADH + H(+) [RHEA:12641]
  (R)-2-hydroxyglutarate + NAD(+) = 2-oxoglutarate + NADH + H(+) [RHEA:49612]
Step 2 of 3: phosphoserine transaminase (EC 2.6.1.52). Genes: serC (SAMN05421630_104372, A0A222VWB4)
  O-phospho-L-serine + 2-oxoglutarate = 3-phosphooxypyruvate + L-glutamate [RHEA:14329]
  4-(phosphooxy)-L-threonine + 2-oxoglutarate = (R)-3-hydroxy-2-oxo-4-phosphooxybutanoate + L-glutamate [RHEA:16573]
Step 3 of 3: phosphoserine phosphatase (EC 3.1.3.3). Genes: SAMN05421630_107102 (A0A222VV42)
  O-phospho-L-serine + H2O = L-serine + phosphate [RHEA:21208]
  O-phospho-D-serine + H2O = D-serine + phosphate [RHEA:24873]
